Pathway: Histidine metabolism - Moraxella nasicaprae
KEGG pathway mnc00340
Organism: Moraxella nasicaprae (Prokaryotes > Bacteria > other Gammaproteobacteria > Moraxella)
Genes are placed on KEGG's reference pathway by orthology. The organism may not use every step.
Class: Metabolism > Amino acid metabolism

[Histidine biosynthesis, PRPP => histidine (module M00026, complete in this genome)]
Step 1: 5-Phospho-alpha-D-ribose 1-diphosphate <=> 1-(5-Phospho-D-ribosyl)-ATP. 1-(5-Phospho-D-ribosyl)-ATP + Diphosphate <=> ATP + 5-Phospho-alpha-D-ribose 1-diphosphate (R01071, EC 2.4.2.17). Catalysed by ATP phosphoribosyltransferase: hisG (LU297_05975); ATP phosphoribosyltransferase regulatory subunit: LU297_08605.
Step 2: 1-(5-Phospho-D-ribosyl)-ATP => Phosphoribosyl-AMP. 1-(5-Phospho-D-ribosyl)-ATP + H2O <=> Phosphoribosyl-AMP + Diphosphate (R04035, EC 3.6.1.31). Catalysed by phosphoribosyl-AMP cyclohydrolase / phosphoribosyl-ATP pyrophosphohydrolase: hisIE (LU297_04630).
Step 3: Phosphoribosyl-AMP => 5-(5-Phospho-D-ribosylaminoformimino)-1-(5-phosphoribosyl)-imidazole-4-carboxamide. Phosphoribosyl-AMP + H2O <=> 5-(5-Phospho-D-ribosylaminoformimino)-1-(5-phosphoribosyl)-imidazole-4-carboxamide (R04037, EC 3.5.4.19). Catalysed by phosphoribosyl-AMP cyclohydrolase / phosphoribosyl-ATP pyrophosphohydrolase: hisIE.
Step 4: 5-(5-Phospho-D-ribosylaminoformimino)-1-(5-phosphoribosyl)-imidazole-4-carboxamide <=> N-(5'-Phospho-D-1'-ribulosylformimino)-5-amino-1-(5''-phospho-D-ribosyl)-4-imidazolecarboxamide (R04640, EC 5.3.1.16). Catalysed by phosphoribosylformimino-5-aminoimidazole carboxamide ribotide isomerase: hisA (LU297_07060).
Step 5: N-(5'-Phospho-D-1'-ribulosylformimino)-5-amino-1-(5''-phospho-D-ribosyl)-4-imidazolecarboxamide => D-erythro-1-(Imidazol-4-yl)glycerol 3-phosphate. N-(5'-Phospho-D-1'-ribulosylformimino)-5-amino-1-(5''-phospho-D-ribosyl)-4-imidazolecarboxamide + L-Glutamine <=> D-erythro-1-(Imidazol-4-yl)glycerol 3-phosphate + 1-(5'-Phosphoribosyl)-5-amino-4-imidazolecarboxamide + L-Glutamate (R04558, EC 4.3.2.10). Catalysed by imidazole glycerol-phosphate synthase subunit HisF: hisF (LU297_04010); imidazole glycerol-phosphate synthase subunit HisH: hisH (LU297_04830).
Step 6: D-erythro-1-(Imidazol-4-yl)glycerol 3-phosphate => 3-(Imidazol-4-yl)-2-oxopropyl phosphate. D-erythro-1-(Imidazol-4-yl)glycerol 3-phosphate <=> 3-(Imidazol-4-yl)-2-oxopropyl phosphate + H2O (R03457, EC 4.2.1.19). Catalysed by imidazoleglycerol-phosphate dehydratase: hisB (LU297_04835).
Step 7: 3-(Imidazol-4-yl)-2-oxopropyl phosphate <=> L-Histidinol phosphate. L-Histidinol phosphate + 2-Oxoglutarate <=> 3-(Imidazol-4-yl)-2-oxopropyl phosphate + L-Glutamate (R03243, EC 2.6.1.9). Catalysed by histidinol-phosphate aminotransferase: hisC (LU297_05985).
Step 8: L-Histidinol phosphate => L-Histidinol. L-Histidinol phosphate + H2O <=> L-Histidinol + Orthophosphate (R03013, EC 3.1.3.15). Catalysed by histidinol-phosphatase: LU297_01705.
Step 9: L-Histidinol => L-Histidinal. L-Histidinol + NAD+ <=> L-Histidinal + NADH + H+ (R03012, EC 1.1.1.23). Catalysed by histidinol dehydrogenase: hisD (LU297_05980).
Step 10: L-Histidinal => L-Histidine. L-Histidinal + H2O + NAD+ <=> L-Histidine + NADH + H+ (R01163, EC 1.1.1.23). Catalysed by histidinol dehydrogenase: hisD.

[Further reactions]
  L-Glutamate + L-Cysteine => gamma-L-Glutamyl-L-cysteine. ATP + L-Glutamate + L-Cysteine <=> ADP + Orthophosphate + gamma-L-Glutamyl-L-cysteine (R00894, EC 6.3.2.2). Catalysed by glutamate---cysteine ligase: gshA (LU297_04735).
  Imidazole-4-acetaldehyde => Imidazole-4-acetate. Imidazole-4-acetaldehyde + NAD+ + H2O <=> Imidazole-4-acetate + NADH + H+ (R04065, EC 1.2.1.3). Catalysed by aldehyde dehydrogenase (NAD+): LU297_02180.

[Modules complete in this genome]
  Histidine biosynthesis, PRPP => histidine (M00026)
